MapMan bin: RNA processing > RNA surveillance > exosome complex > EXO9 core complex > component RRP40
Species: Amborella trichopoda
Database: MapMan bin assignment (PLAZA 5.0)
Identifier: 16.4.1.1.1
Parent bin: RNA processing > RNA surveillance > exosome complex > EXO9 core complex

Genes assigned to this bin (1):
- ATR0680G372
